One subsystem of AGORA2 Paeniclostridium sordellii R30684, a genome-scale metabolic model of Paeniclostridium sordellii R30684, version 2.01: 3 reactions and 1 gene.
Reactions are grouped by the subsystem they have in other AGORA2 strains.

1. a-galactosidase (melibiose), EC 3.2.1.22
   H2O + Melibiose => D-Galactose + D-glucose  (cytoplasm)
   Genes: Paeniclostridium_sordellii_R30684__.RAST.CDS.1479

2. a-galactosidase (stachyose), EC 3.2.1.22
   H2O + Stachyose <=> D-Galactose + Raffinose  (cytoplasm)
   Genes: Paeniclostridium_sordellii_R30684__.RAST.CDS.1479

3. Raffinose galactohydrolase, EC 3.2.1.22
   H2O + Raffinose => D-Galactose + Sucrose  (cytoplasm)
   Genes: Paeniclostridium_sordellii_R30684__.RAST.CDS.1479

Subsystem: Plant polysaccharide degradation